A KEGG organism pathway
Organism: Opisthorchis viverrini (Southeast Asian liver fluke) (Eukaryotes > Animals > other Protostomes > Flatworms)
Projected from a reference pathway through KEGG orthologs, so not all of it need apply to this organism.
Only part of this genome's gene assignments is listed here.

## Reaction sequence 1
1) Acetyl-CoA + Oxaloacetate <=> Citrate. Citrate + CoA <=> Acetyl-CoA + H2O + Oxaloacetate (R00351, EC 2.3.3.1). Catalysed by citrate synthase: T265_05845.
2) Citrate <=> Isocitrate. Citrate <=> cis-Aconitate + H2O (R01325, EC 4.2.1.3). Catalysed by aconitate hydratase: T265_14256. Then: Isocitrate <=> cis-Aconitate + H2O (R01900, EC 4.2.1.3). Catalysed by aconitate hydratase: T265_14256. Alternatively: Citrate <=> Isocitrate (R01324, EC 4.2.1.3). Catalysed by aconitate hydratase: T265_14256.
3) Isocitrate => 2-Oxoglutarate. Isocitrate + NADP+ <=> Oxalosuccinate + NADPH + H+ (R01899, EC 1.1.1.42). Catalysed by isocitrate dehydrogenase: T265_05892. Then: Oxalosuccinate <=> 2-Oxoglutarate + CO2 (R00268, EC 1.1.1.42). Catalysed by isocitrate dehydrogenase: T265_05892. Alternatively: Isocitrate + NADP+ <=> 2-Oxoglutarate + CO2 + NADPH + H+ (R00267, EC 1.1.1.42). Catalysed by isocitrate dehydrogenase: T265_05892. Alternatively: Isocitrate + NAD+ <=> 2-Oxoglutarate + CO2 + NADH + H+ (R00709, EC 1.1.1.41). Catalysed by isocitrate dehydrogenase (NAD+): T265_02546, T265_04624, T265_11588.
4) 2-Oxoglutarate + Enzyme N6-(lipoyl)lysine => [Dihydrolipoyllysine-residue succinyltransferase] S-succinyldihydrolipoyllysine. 2-Oxoglutarate + Thiamin diphosphate <=> 3-Carboxy-1-hydroxypropyl-ThPP + CO2 (R00621, EC 1.2.4.2). Catalysed by 2-oxoglutarate dehydrogenase E1 component: T265_07551. Then: 3-Carboxy-1-hydroxypropyl-ThPP + Enzyme N6-(lipoyl)lysine <=> [Dihydrolipoyllysine-residue succinyltransferase] S-succinyldihydrolipoyllysine + Thiamin diphosphate (R03316, EC 1.2.4.2). Catalysed by 2-oxoglutarate dehydrogenase E1 component: T265_07551. Alternatively: 2-Oxoglutarate + Enzyme N6-(lipoyl)lysine <=> [Dihydrolipoyllysine-residue succinyltransferase] S-succinyldihydrolipoyllysine + CO2 (R01700, EC 1.2.4.2). Catalysed by 2-oxoglutarate dehydrogenase E1 component: T265_07551.
5) [Dihydrolipoyllysine-residue succinyltransferase] S-succinyldihydrolipoyllysine <=> Succinyl-CoA + Enzyme N6-(dihydrolipoyl)lysine. Succinyl-CoA + Enzyme N6-(dihydrolipoyl)lysine <=> CoA + [Dihydrolipoyllysine-residue succinyltransferase] S-succinyldihydrolipoyllysine (R02570, EC 2.3.1.61). Catalysed by 2-oxoglutarate dehydrogenase E2 component (dihydrolipoamide succinyltransferase): T265_11785.
6) Enzyme N6-(dihydrolipoyl)lysine <=> Enzyme N6-(lipoyl)lysine. Enzyme N6-(dihydrolipoyl)lysine + NAD+ <=> Enzyme N6-(lipoyl)lysine + NADH + H+ (R07618, EC 1.8.1.4). Catalysed by dihydrolipoyl dehydrogenase: T265_09297.
7) Succinyl-CoA <=> Succinate. GTP + Succinate + CoA <=> GDP + Orthophosphate + Succinyl-CoA (R00432, EC 6.2.1.4). Catalysed by succinyl-CoA synthetase alpha subunit: T265_00432; succinyl-CoA synthetase beta subunit: T265_03241, T265_10291, T265_13783. Alternatively: ITP + Succinate + CoA <=> IDP + Orthophosphate + Succinyl-CoA (R00727, EC 6.2.1.4). Catalysed by succinyl-CoA synthetase alpha subunit: T265_00432; succinyl-CoA synthetase beta subunit: T265_03241, T265_10291, T265_13783.
8) Succinate <=> Fumarate. Quinone + Succinate <=> Hydroquinone + Fumarate (R02164, EC 1.3.5.1). Catalysed by succinate dehydrogenase (ubiquinone) flavoprotein subunit: T265_15668; succinate dehydrogenase (ubiquinone) iron-sulfur subunit: T265_01077; succinate dehydrogenase (ubiquinone) cytochrome b560 subunit: T265_09992; succinate dehydrogenase (ubiquinone) membrane anchor subunit: T265_09911.
9) Fumarate <=> (S)-Malate. (S)-Malate <=> Fumarate + H2O (R01082, EC 4.2.1.2). Catalysed by fumarate hydratase, class I: T265_13772; fumarate hydratase, class II: T265_06847.
10) (S)-Malate <=> Oxaloacetate. (S)-Malate + NAD+ <=> Oxaloacetate + NADH + H+ (R00342, EC 1.1.1.37). Catalysed by malate dehydrogenase: T265_04260; malate dehydrogenase: T265_05466.

## Reaction sequence 2
1) Pyruvate + Thiamin diphosphate => 2-(alpha-Hydroxyethyl)thiamine diphosphate. Pyruvate + Thiamin diphosphate <=> 2-(alpha-Hydroxyethyl)thiamine diphosphate + CO2 (R00014, EC 1.2.4.1). Catalysed by pyruvate dehydrogenase E1 component subunit alpha: T265_01591, T265_07717; pyruvate dehydrogenase E1 component subunit beta: T265_11829.
2) 2-(alpha-Hydroxyethyl)thiamine diphosphate + Enzyme N6-(lipoyl)lysine <=> [Dihydrolipoyllysine-residue acetyltransferase] S-acetyldihydrolipoyllysine + Thiamin diphosphate (R03270, EC 1.2.4.1). Catalysed by pyruvate dehydrogenase E1 component subunit alpha: T265_01591, T265_07717; pyruvate dehydrogenase E1 component subunit beta: T265_11829.
3) [Dihydrolipoyllysine-residue acetyltransferase] S-acetyldihydrolipoyllysine <=> Acetyl-CoA + Enzyme N6-(dihydrolipoyl)lysine. Acetyl-CoA + Enzyme N6-(dihydrolipoyl)lysine <=> CoA + [Dihydrolipoyllysine-residue acetyltransferase] S-acetyldihydrolipoyllysine (R02569, EC 2.3.1.12). Catalysed by pyruvate dehydrogenase E2 component (dihydrolipoyllysine-residue acetyltransferase): T265_02080.
  Alternative to steps 1-3: Pyruvate => Acetyl-CoA. Pyruvate + CoA + NAD+ <=> Acetyl-CoA + CO2 + NADH + H+ (R00209, EC 1.2.1.104). Catalysed by pyruvate dehydrogenase E1 component subunit alpha: T265_01591, T265_07717; pyruvate dehydrogenase E1 component subunit beta: T265_11829; dihydrolipoyl dehydrogenase: T265_09297; pyruvate dehydrogenase E2 component (dihydrolipoyllysine-residue acetyltransferase): T265_02080.
4) Enzyme N6-(dihydrolipoyl)lysine <=> Enzyme N6-(lipoyl)lysine. Reaction R07618 (T265_09297), as in step 6 of reaction sequence 1.

## Further reactions
  Acetyl-CoA + Oxaloacetate <=> Citrate. ATP + Citrate + CoA <=> ADP + Orthophosphate + Acetyl-CoA + Oxaloacetate (R00352, EC 2.3.3.8). Catalysed by ATP citrate (pro-S)-lyase: T265_05322.
  Oxaloacetate => Phosphoenolpyruvate. GTP + Oxaloacetate <=> GDP + Phosphoenolpyruvate + CO2 (R00431, EC 4.1.1.32). Catalysed by phosphoenolpyruvate carboxykinase (GTP): T265_05309, T265_07882.
  Oxaloacetate => Phosphoenolpyruvate. ITP + Oxaloacetate <=> IDP + Phosphoenolpyruvate + CO2 (R00726, EC 4.1.1.32). Catalysed by phosphoenolpyruvate carboxykinase (GTP): T265_05309, T265_07882.
  Pyruvate => Oxaloacetate. ATP + Pyruvate + HCO3- <=> ADP + Orthophosphate + Oxaloacetate (R00344, EC 6.4.1.1). Catalysed by pyruvate carboxylase: T265_03273, T265_03274.

The pathway described above: Citrate cycle (TCA cycle) - Opisthorchis viverrini (Southeast Asian liver fluke)
KEGG pathway ovi00020
Class: Metabolism > Carbohydrate metabolism

## Modules complete in this genome
  Citrate cycle, first carbon oxidation, oxaloacetate => 2-oxoglutarate (M00010)
  Citrate cycle, second carbon oxidation, 2-oxoglutarate => oxaloacetate (M00011)
  Gluconeogenesis, oxaloacetate => fructose-6P (M00003)
  Citrate cycle (TCA cycle, Krebs cycle) (M00009)
  Pyruvate oxidation, pyruvate => acetyl-CoA (M00307)
